Target: NARS1
Organism: Homo sapiens
Evidence: text mining, prediction, high-throughput screens or automatic expansion of pathway diagrams; not curated as such by hand
Identifier: O43776
Protein name: Asparagine--tRNA ligase, cytoplasmic

Text-mined or predicted regulation:
1. Transcription factors without a cited paper, each regulates transcription of NARS1: CEBPA, CTCF, E2F4, ETS1, FOS, MITF [PAZAR, DoRothEA confidence D]; CEBPB, ELF1 [ENCODE-proximal]